Gut microbiome atlas model msp_0623: Valine, leucine and isoleucine degradation
Organism: Erysipelatoclostridium sp2 (metagenomic species pangenome msp_0623)
5 reactions.
The model file names no subsystems; reactions are grouped by the subsystem or pathway that their identifiers have in BiGG, VMH, KEGG or MetaCyc, so a group may be only a fragment of its pathway.

1. (R)-2-Methyl-3-oxopropanoyl-CoA CoA-carbonylmutase, EC 5.4.99.2
   L-methylmalonyl-CoA <-> Succinyl-CoA  (cytosol)

2. L-Leucine:2-oxoglutarate aminotransferase, EC 2.6.1.42, 2.6.1.6, 2.6.1.67
   2-Oxoglutarate + L-Leucine <-> L-Glutamate + 4MOP  (cytosol)

3. L-Valine:2-oxoglutarate aminotransferase, EC 2.6.1.42, 2.6.1.6
   2-Oxoglutarate + L-Valine <-> L-Glutamate + 3-Methyl-2-oxobutanoate  (cytosol)

4. L-Isoleucine:2-oxoglutarate aminotransferase, EC 2.6.1.42
   2-Oxoglutarate + L-Isoleucine <-> L-Glutamate + 3MOP  (cytosol)

5. (S)-3-Hydroxy-3-methylglutaryl-CoA hydro-lyase, EC 4.2.1.18
   HMG-CoA <-> H2O + 3-Methylglutaconyl-CoA  (cytosol)